AGORA2 Bacillus licheniformis HRBL 15TDI7, a genome-scale metabolic model of Bacillus licheniformis HRBL 15TDI7: subsystems with one or two reactions

Benzoate degradation
1. 4-oxalocrotonate tautomerase (2HMCOXT), EC 5.3.2.6
   2-Hydroxymuconate <-> 4-Oxalocrotonate  (cytosol)
   Genes: Bacillus_licheniformis_HRBL_15TDI7__.RAST.CDS.4210 or Bacillus_licheniformis_HRBL_15TDI7__.RAST.CDS.4221

Carbon fixation pathways in prokaryotes
1. 3-Hydroxypropionyl-CoA hydro-lyase (3HPCOAHL)
   3-hydroxypropanoyl-CoA(4-) <-> H2O + acryloyl-CoA(4-)  (cytosol)
   Genes: Bacillus_licheniformis_HRBL_15TDI7__.RAST.CDS.3264

Aminobenzoate degradation
1. 4-Nitrophenyl phosphate phosphohydrolase (4NTPPH2), EC 3.1.3.1, 3.1.3.2, 3.1.3.41
   4-nitrophenyl phosphate(2-) + H2O -> H+ + phosphate + 4-Hydroxynitrobenzene, p-Nitrophenol  (cytosol)
   Genes: Bacillus_licheniformis_HRBL_15TDI7__.RAST.CDS.2784
2. Acylamide aminohydrolase (BZAMAH), EC 3.5.1.4
   Benzamide + H2O -> benzoate + Ammonium  (cytosol)
   Genes: Bacillus_licheniformis_HRBL_15TDI7__.RAST.CDS.1489

Others
1. NG,NG-Dimethyl-L-arginine dimethylamidohydrolase (DMLARGAH), EC 3.5.3.18
   NG,NG-Dimethyl-L-arginine + H2O <-> L-citrulline + Dimethylamine  (cytosol)
   Genes: Bacillus_licheniformis_HRBL_15TDI7__.RAST.CDS.1435
2. Peptide-methionine thioredoxin-disulfide S-oxidoreductase (TRDOXOX)
   H2O + Peptide-L-methionine + Oxidized thioredoxin <-> Peptide-L-methionine (R)-S-oxide + Reduced thioredoxin  (cytosol)
   Genes: Bacillus_licheniformis_HRBL_15TDI7__.RAST.CDS.2503

tRNA Charging
1. glutamyl-tRNA reductase (GLUTRR), EC 1.2.1.70
   L-Glutamyl-tRNA(Glu) + H+ + NADPH -> L-Glutamate 1-semialdehyde + NADP+ + tRNA (Glu)  (cytosol)
   Genes: Bacillus_licheniformis_HRBL_15TDI7__.RAST.CDS.3205
2. Glutamyl-tRNA synthetase (GLUTRS), EC 6.1.1.17
   ATP + L-glutamate + tRNA (Glu) -> AMP + L-Glutamyl-tRNA(Glu) + Diphosphate  (cytosol)
   Genes: Bacillus_licheniformis_HRBL_15TDI7__.RAST.CDS.103

Miscellaneous
1. Carboxylic Acid Dissociation (H2CO3D), EC 4.2.1.1
   CO2 + H2O <-> H+ + Bicarbonate  (cytosol)
   Genes: Bacillus_licheniformis_HRBL_15TDI7__.RAST.CDS.846 or Bacillus_licheniformis_HRBL_15TDI7__.RAST.CDS.3487 or Bacillus_licheniformis_HRBL_15TDI7__.RAST.CDS.3935

Squalene and cholesterol synthesis
1. Isopentenyl-Diphosphate D-Isomerase (IPDDI), EC 5.3.3.2
   Isopentenyl diphosphate <-> Dimethylallyl diphosphate  (cytosol)
   Genes: Bacillus_licheniformis_HRBL_15TDI7__.RAST.CDS.2642

Naphthalene degradation
1. Spore photoproduct lyase (EC 4.1.99.-) (NP2MSUCCS)
   2-Methylnaphthalene + Fumarate -> Naphthyl-2-methyl-succinic acid  (cytosol)
   Genes: Bacillus_licheniformis_HRBL_15TDI7__.RAST.CDS.1541
2. Acetyl-CoA:acetoacetyl-CoA transferase, alpha subunit (EC 2.8.3.8) (SNCOAT), EC 2.8.3.-
   Naphthyl-2-methyl-succinic acid + Succinyl-CoA <-> Naphthyl-2-methyl-succinyl-CoA + Succinate  (cytosol)
   Genes: Bacillus_licheniformis_HRBL_15TDI7__.RAST.CDS.2497 and Bacillus_licheniformis_HRBL_15TDI7__.RAST.CDS.2498

Oxidative phosphorylation
1. Inorganic Diphosphatase (PPA), EC 3.6.1.1
   H2O + Diphosphate -> H+ + 2 phosphate  (cytosol)
   Genes: Bacillus_licheniformis_HRBL_15TDI7__.RAST.CDS.4108

Lipoate metabolism
1. RE1944 (RE1944C), EC 2.3.1.65
   ATP + Lipoate <-> lipoyl-AMP(1-) + Diphosphate  (cytosol)
   Genes: Bacillus_licheniformis_HRBL_15TDI7__.RAST.CDS.1119

Biosynthesis of siderophore group nonribosomal peptides
1. Isochorismate pyruvate-lyase (salicylate-forming) (SALCS2), EC 4.1.99.-
   Isochorismate -> Pyruvate + Salicylic acid, o-Hydroxybenzoic acid  (cytosol)
   Genes: Bacillus_licheniformis_HRBL_15TDI7__.RAST.CDS.1541